Organism: Methyloprofundus sedimenti. Proteins placed by automatic annotation (unreviewed entries).

Sub-pathway: phosphatidylethanolamine from CDP-diacylglycerol
Step 2 of 2: phosphatidylserine decarboxylase (EC 4.1.1.65). Genes: psd (AU255_10970, A0A1V8M9Z5)
  a 1,2-diacyl-sn-glycero-3-phospho-L-serine + H(+) = a 1,2-diacyl-sn-glycero-3-phosphoethanolamine + CO2 [RHEA:20828]

Pathway: phosphatidylethanolamine biosynthesis (phospholipid metabolism) in Methyloprofundus sedimenti.
